Sphingolipid metabolism - Streptococcus agalactiae NEM316 (serotype III)
KEGG pathway san00600
Organism: Streptococcus agalactiae NEM316 (serotype III) (Prokaryotes > Bacteria > Bacilli > Streptococcus)
Projected from a reference pathway through KEGG orthologs, so not all of it need apply to this organism.
Class: Metabolism > Lipid metabolism

Reactions
- GM4 => Galactosylceramide. Galactosylceramide + N-Acetylneuraminate <=> GM4 + H2O (R04018, EC 3.2.1.18). Catalysed by sialidase-1: gbs1919.
- GM3 => Lactosylceramide. Lactosylceramide + N-Acetylneuraminate <=> GM3 + H2O (R03491, EC 3.2.1.18). Catalysed by sialidase-1: gbs1919.

Compounds on the reference map, across all species
L-Serine; Palmitoyl-CoA; N-Acylsphingosine; Sphingosine; Ethanolamine phosphate; Sphingomyelin; Sphinganine; Sphinganine 1-phosphate; Glucosylceramide; Lactosylceramide; Psychosine; Galactosylceramide; 3-Dehydrosphinganine; Ceramide 1-phosphate; D-Glucosylsphingosine; Globoside; Lactosylceramide sulfate; Sphingosyl-phosphocholine; GM3; alpha-D-Galactosyl-(1->4)-beta-D-galactosyl-(1->4)-beta-D-glucosyl-(1<->1)-ceramide; N-Acetyl-D-galactosaminyl-(N-acetylneuraminyl)-D-galactosyl-D-glucosylceramide; D-Galactosyl-N-acetyl-D-galactosaminyl-(N-acetylneuraminyl)-D-galactosyl-D-glucosylceramide; Ceramide 2-aminoethylphosphonate; Ceramide phosphoethanolamine; Sphingosine 1-phosphate; Sulfatide; Digalactosylceramide; Digalactosylceramide sulfate; GM4; GA2; GA1; Dihydroceramide; Phytosphingosine; Phytoceramide; Gangliotriaosylceramide-II3 sulfate

Related pathways
- Glycine, serine and threonine metabolism
